A KEGG organism pathway
Organism: Kwoniella bestiolae (Eukaryotes > Fungi > Basidiomycetes > Tremellomycetes)
Derived from the reference map by orthology, which does not show that the pathway is active here.

[Reaction sequence 1]
1. Dimethylallyl diphosphate + Isopentenyl diphosphate => Geranyl diphosphate. Dimethylallyl diphosphate + Isopentenyl diphosphate <=> Diphosphate + Geranyl diphosphate (R01658, EC 2.5.1.1). Catalysed by farnesyl diphosphate synthase: I302_107797 (30210862); geranylgeranyl diphosphate synthase, type III: I302_105532 (30213214).
2. Geranyl diphosphate + Isopentenyl diphosphate => trans,trans-Farnesyl diphosphate. Geranyl diphosphate + Isopentenyl diphosphate <=> Diphosphate + trans,trans-Farnesyl diphosphate (R02003, EC 2.5.1.10). Catalysed by farnesyl diphosphate synthase: I302_107797; geranylgeranyl diphosphate synthase, type III: I302_105532.
3. trans,trans-Farnesyl diphosphate + Isopentenyl diphosphate => Geranylgeranyl diphosphate. trans,trans-Farnesyl diphosphate + Isopentenyl diphosphate <=> Diphosphate + Geranylgeranyl diphosphate (R02061, EC 2.5.1.29). Catalysed by geranylgeranyl diphosphate synthase, type III: I302_105532.

[Reaction sequence 2 (genes listed for only part of it)]
1. Acetyl-CoA <=> Acetoacetyl-CoA. 2 Acetyl-CoA <=> CoA + Acetoacetyl-CoA (R00238, EC 2.3.1.9). Catalysed by acetyl-CoA C-acetyltransferase: I302_102347 (30205439).
2. Acetoacetyl-CoA + Acetyl-CoA => (S)-3-Hydroxy-3-methylglutaryl-CoA. (S)-3-Hydroxy-3-methylglutaryl-CoA + CoA <=> Acetyl-CoA + H2O + Acetoacetyl-CoA (R01978, EC 2.3.3.10). Catalysed by hydroxymethylglutaryl-CoA synthase: I302_104691 (30213639).
3. (S)-3-Hydroxy-3-methylglutaryl-CoA => (R)-Mevalonate. (R)-Mevalonate + CoA + 2 NADP+ <=> (S)-3-Hydroxy-3-methylglutaryl-CoA + 2 NADPH + 2 H+ (R02082, EC 1.1.1.34). Catalysed by hydroxymethylglutaryl-CoA reductase (NADPH): I302_100925 (30208701).
4. (R)-Mevalonate => (R)-5-Phosphomevalonate. Reaction R02245. No gene is listed for this step.
5. (R)-5-Phosphomevalonate => (R)-5-Diphosphomevalonate. ATP + (R)-5-Phosphomevalonate <=> ADP + (R)-5-Diphosphomevalonate (R03245, EC 2.7.4.2). Catalysed by phosphomevalonate kinase: I302_102711 (30205803).
6. (R)-5-Diphosphomevalonate => Isopentenyl diphosphate. ATP + (R)-5-Diphosphomevalonate <=> ADP + Orthophosphate + Isopentenyl diphosphate + CO2 (R01121, EC 4.1.1.33). Catalysed by diphosphomevalonate decarboxylase: I302_106559 (30210578).
7. Isopentenyl diphosphate <=> Dimethylallyl diphosphate (R01123, EC 5.3.3.2). Catalysed by isopentenyl-diphosphate Delta-isomerase: I302_105884 (30209408).

[Further reactions]
* trans,trans-Farnesyl diphosphate => ditrans,polycis-Polyprenyl diphosphate. trans,trans-Farnesyl diphosphate + n Isopentenyl diphosphate <=> ditrans,polycis-Polyprenyl diphosphate + n Diphosphate (R05556, EC 2.5.1.87). Catalysed by ditrans,polycis-polyprenyl diphosphate synthase: I302_106653 (30210484).
* trans,trans-Farnesyl diphosphate => all-trans-Hexaprenyl diphosphate. trans,trans-Farnesyl diphosphate + 3 Isopentenyl diphosphate <=> all-trans-Hexaprenyl diphosphate + 3 Diphosphate (R09245, EC 2.5.1.83). Catalysed by hexaprenyl diphosphate synthase: I302_108900 (30212437).
* trans,trans-Farnesyl diphosphate => S-Farnesyl protein. trans,trans-Farnesyl diphosphate + Protein-cysteine <=> S-Farnesyl protein + Diphosphate (R09844, EC 2.5.1.58). Catalysed by protein farnesyltransferase subunit beta: I302_101288 (30209061); protein farnesyltransferase/geranylgeranyltransferase type-1 subunit alpha: I302_107613 (30211046).
* S-Farnesyl protein => Protein C-terminal S-farnesyl-L-cysteine. S-Farnesyl protein + H2O <=> Protein C-terminal S-farnesyl-L-cysteine + Peptide (R09845, EC 3.4.24.84). Catalysed by STE24 endopeptidase: I302_100827 (30208599); intramembrane prenyl-peptidase: I302_103599 (30206700).
* Protein C-terminal S-farnesyl-L-cysteine => Protein C-terminal S-farnesyl-L-cysteine methyl ester. S-Adenosyl-L-methionine + Protein C-terminal S-farnesyl-L-cysteine <=> S-Adenosyl-L-homocysteine + Protein C-terminal S-farnesyl-L-cysteine methyl ester (R04496, EC 2.1.1.100). Catalysed by protein-S-isoprenylcysteine O-methyltransferase: I302_102050 (30205134).
* Farnesylcysteine => 2-trans,6-trans-Farnesal. Farnesylcysteine + Oxygen + H2O <=> 2-trans,6-trans-Farnesal + L-Cysteine + Hydrogen peroxide (R09562, EC 1.8.3.5, 1.8.3.6). Catalysed by prenylcysteine oxidase / farnesylcysteine lyase: I302_103699 (30206803), I302_103700 (30206804).
* Geranylgeranyl diphosphate => all-trans-Hexaprenyl diphosphate. Geranylgeranyl diphosphate + 2 Isopentenyl diphosphate <=> all-trans-Hexaprenyl diphosphate + 2 Diphosphate (R09246, EC 2.5.1.82). Catalysed by hexaprenyl diphosphate synthase: I302_108900.

Name of this pathway: Terpenoid backbone biosynthesis - Kwoniella bestiolae
KEGG pathway kbi00900
Class: Metabolism > Metabolism of terpenoids and polyketides

[Modules complete in this genome]
* C10-C20 isoprenoid biosynthesis, non-plant eukaryotes (M00367)
